Methylglyoxal degradation in Aliiroseovarius crassostreae

Class: Secondary metabolite metabolism. Proteins placed by automatic annotation (unreviewed entries).

Sub-pathway: (R)-lactate from methylglyoxal
Step 2 of 2: hydroxyacylglutathione hydrolase (EC 3.1.2.6). Genes: gloB (AKJ29_16900, A0A0N8IBX3)
  an S-(2-hydroxyacyl)glutathione + H2O = a 2-hydroxy carboxylate + glutathione + H(+) [RHEA:21864]
